One subsystem of EMBL GEMs Thioalkalivibrio thiocyanodenitrificans ARhD 1, a genome-scale metabolic model of Thioalkalivibrio thiocyanodenitrificans ARhD 1: 33 reactions and 24 genes.
The model file names no subsystems; reactions are grouped by the subsystem or pathway that their identifiers have in BiGG, VMH, KEGG or MetaCyc, so a group may be only a fragment of its pathway.

- Arsenate + 2 Reduced glutathione → Arsenite + Oxidized glutathione + H2O in the cytosol. Arsenate reductase (EC 1.20.4.1), encoded by WP_018232079.1.
- Calcium [cytosol] + Sodium [periplasm] ⇌ Sodium [cytosol] + Calcium [periplasm]. Calcium / sodium antiporter (1:1), encoded by WP_026186145.1.
- Cadmium [periplasm] → Cadmium [cytosol]. Cadmium (+2) transport in via permease (no H+), encoded by WP_018233811.1.
- H+ [cytosol] + 2 Chloride [periplasm] → 2 Chloride [cytosol] + H+ [periplasm]. Chloride transport out via proton antiport (2:1) (periplasm), no gene assigned.
- Co2+ [periplasm] → Co2+ [cytosol]. Cobalt transport in via permease (no H+), encoded by WP_018233811.1.
- 4 Cu+ + 4 H+ + O2 → 4 Cu2+ + 2 H2O in the periplasm. Cuprous Oxidase (Cu+1) (EC 1.16.3), encoded by WP_018233800.1.
- Cu2+ [periplasm] → Cu2+ [cytosol]. Copper transport in via permease (no H+), encoded by WP_018233811.1.
- ATP [cytosol] + Cu2+ [cytosol] + H2O [cytosol] → ADP [cytosol] + H+ [cytosol] + Phosphate [cytosol] + Cu2+ [periplasm]. Copper (Cu+2) ABC transporter (periplasm) (EC 3.6.3.4), encoded by WP_018233590.1.
- Reduced FMN + Isethionic acid + O2 → FMN + Glycolaldehyde + H+ + H2O + Sulfite in the cytosol. FMNH2-dependent monooxygenase (EC 1.14.14.5), encoded by WP_018232423.1.
- Reduced FMN + Methanesulfonate + O2 → Formaldehyde + FMN + H+ + H2O + Sulfite in the cytosol. FMNH2-dependent monooxygenase (methanesulfonate) (EC 1.14.14.5), encoded by WP_018232423.1.
- Ethanesulfonate + Reduced FMN + O2 → Acetaldehyde + FMN + H+ + H2O + Sulfite in the cytosol. FMNH2-dependent monooxygenase (ethanesulfonate), encoded by WP_018232423.1.
- Butanesulfonate + Reduced FMN + O2 → Butanal + FMN + H+ + H2O + Sulfite in the cytosol. FMNH2-dependent monooxygenase (butanesulfonate) (EC 1.14.14.5), encoded by WP_018232423.1.
- Reduced FMN + O2 + Sulfoacetate → FMN + Glyoxylate + H+ + H2O + Sulfite in the cytosol. FMNH2-dependent monooxygenase (sulfoacetate), encoded by WP_018232423.1.
- ATP [cytosol] + H2O [cytosol] + Fe2+ [periplasm] → ADP [cytosol] + Fe2+ [cytosol] + H+ [cytosol] + Phosphate [cytosol]. Iron (II) transport via ABC system (periplasm), encoded by WP_018233750.1 or WP_018233999.1.
- Fe2+ [periplasm] → Fe2+ [cytosol]. Iron (+2) transport in via permease (no H+), encoded by WP_018233811.1.
- ATP [cytosol] + H2O [cytosol] + Fe-enterobactin [periplasm] → ADP [cytosol] + Fe-enterobactin [cytosol] + H+ [cytosol] + Phosphate [cytosol]. Fe-enterobactin transport via ABC system (periplasm) (EC 3.6.3.34), no gene assigned.
- FADH2 + 2 Fe-enterobactin → 2 Enterochelin + FAD + 2 Fe2+ + 2 H+ in the cytosol. Fe-enterobactin reduction (Fe(III)-unloading), no gene assigned.
- Enterochelin [periplasm] + H+ [periplasm] → H+ [cytosol] + Enterochelin [extracellular space]. Enterochelin transport (secretion periplasm), encoded by WP_018232651.1.
- 4 Fe2+ + 4 H+ + O2 → 4 Fe3+ + 2 H2O in the periplasm. Ferroxidase (EC 1.16.3.1), encoded by WP_018233800.1.
- ATP [cytosol] + H2O [cytosol] + Fe3+ [periplasm] → ADP [cytosol] + Fe3+ [cytosol] + H+ [cytosol] + Phosphate [cytosol]. Iron (III) transport via ABC system (periplasm to cytoplasm) (EC 3.6.3.30), encoded by WP_018233605.1 and WP_018233606.1 and WP_026186045.1.
- ATP [cytosol] + H2O [cytosol] + Magnesium [periplasm] → ADP [cytosol] + H+ [cytosol] + Magnesium [cytosol] + Phosphate [cytosol]. Magnesium (Mg+2) ABC transporter (ubtake, periplasm) (EC 3.6.3.2), encoded by WP_018231280.1.
- Mn2+ [periplasm] → Mn2+ [cytosol]. Manganese transport in via permease (no H+), encoded by WP_018233811.1.
- ATP [cytosol] + H2O [cytosol] + Molybdate [periplasm] → ADP [cytosol] + H+ [cytosol] + Molybdate [cytosol] + Phosphate [cytosol]. Molybdate transport via ABC system (periplasm) (EC 3.6.3.29), no gene assigned.
- Sodium [cytosol] + H+ [periplasm] → H+ [cytosol] + Sodium [periplasm]. Sodium transport out via proton antiport (cytoplasm to periplasm), encoded by WP_018232556.1 or WP_083908786.1.
- Ammonium [periplasm] ⇌ Ammonium [cytosol]. Ammonia reversible transport (periplasm), spontaneous (no gene).
- Nickel [cytosol] + H+ [periplasm] → H+ [cytosol] + Nickel [periplasm]. Nickle (Ni+2) transport out via proton antiport (periplasm), no gene assigned.
- O2 [periplasm] ⇌ O2 [cytosol]. O2 transport via diffusion (periplasm), spontaneous (no gene).
- ATP [cytosol] + H2O [cytosol] + Phosphate [periplasm] → ADP [cytosol] + H+ [cytosol] + 2 Phosphate [cytosol]. Phosphate transport via ABC system (uptake, periplasm) (EC 3.6.3.27), encoded by WP_018232603.1 and WP_018232604.1 and WP_018232605.1 and WP_026186176.1.
- H+ [periplasm] + Sulfate [periplasm] → H+ [cytosol] + Sulfate [cytosol]. Sulfate transport in via proton symport (periplasm to cytoplasm), no gene assigned.
- Zinc [periplasm] → Zinc [cytosol]. Zinc transport in via permease (no H+), encoded by WP_018233811.1.
- ATP [cytosol] + H2O [cytosol] + Zinc [periplasm] → ADP [cytosol] + H+ [cytosol] + Phosphate [cytosol] + Zinc [cytosol]. Zinc (Zn+2) transport via ABC system (periplasm) (EC 3.6.3.5), encoded by WP_018233640.1 and WP_018233641.1 and WP_018233642.1.
- H+ [periplasm] + Potassium [periplasm] → H+ [cytosol] + Potassium [cytosol]. Potassium transport in via proton symport (periplasm), encoded by WP_018233238.1 or (WP_018233237.1 and WP_018233238.1).
- Potassium [cytosol] + H+ [periplasm] → H+ [cytosol] + Potassium [periplasm]. Potassium transport out via proton antiport (periplasm), encoded by WP_083908786.1.

Subsystem: Inorganic Ion Transport and Metabolism